Serine biosynthesis in Caldithrix abyssi DSM 13497 LF13

Genome GCF_001886815.1 (Other_Bacteria); 3 of 4 orthologous groups present.

- SerA, Phosphoglycerate dehydrogenase (COG0111; EC 1.1.1.95): Cabys_RS13570 (WP_006926666.1, 307 aa)
  (2R)-3-phosphoglycerate + NAD(+) = 3-phosphooxypyruvate + NADH + H(+)
- SerC, Phosphoserine aminotransferase (COG1932; EC 2.6.1.52): Cabys_RS15225 (WP_044280968.1, 361 aa)
  (1) O-phospho-L-serine + 2-oxoglutarate = 3-phosphooxypyruvate + L-glutamate. (2) 4-(phosphooxy)-L-threonine + 2-oxoglutarate = (R)-3-hydroxy-2-oxo-4-phosphooxybutanoate + L-glutamate
- GlyA, Glycine/serine hydroxymethyltransferase (COG0112; EC 2.1.2.1): Cabys_RS19520 (WP_006927625.1, 430 aa)
  (6R)-5,10-methylene-5,6,7,8-tetrahydrofolate + glycine + H2O = (6S)-5,6,7,8-tetrahydrofolate + L-serine
Not found in this genome: SerB (COG0560)
